Phospholipid metabolism in Johnsonella ignava ATCC 51276

Class: Lipid metabolism. Proteins placed by automatic annotation (unreviewed entries).

Member: acyl phosphate:glycerol-3-phosphate acyltransferase (EC 2.3.1.275). Genes: plsY (HMPREF9333_00360, G5GFM1)
  an acyl phosphate + sn-glycerol 3-phosphate = a 1-acyl-sn-glycero-3-phosphate + phosphate [RHEA:34075]
Member: phosphate acyltransferase (EC 2.3.1.274). Genes: plsX (HMPREF9333_00512, G5GG23)
  a fatty acyl-[ACP] + phosphate = an acyl phosphate + holo-[ACP] [RHEA:42292]
